MapMan bin: Protein biosynthesis > organelle machinery > mitochondrial ribosome > large ribosomal subunit proteome > component mtRPL20
Species: Eucalyptus grandis
Database: MapMan bin assignment (PLAZA 5.0)
Identifier: 17.7.1.1.19
Parent bin: Protein biosynthesis > organelle machinery > mitochondrial ribosome > large ribosomal subunit proteome

Genes assigned to this bin (1):
- LOC104433901 (50S ribosomal protein L20)
